# LGR4
Organism: Gallus gallus

Ligands in cell-cell communication lists:
- NDP: listed by ConnectomeDB2025; inferred from the human pair; PMID 23444378
- NID2: listed by ConnectomeDB2025; inferred from the human pair; PMID 36354004
- RSPO1: listed by ConnectomeDB2025; inferred from the human pair; PMID 21693646, 21727895
- RSPO2: listed by ConnectomeDB2025; inferred from the human pair; PMID 21693646, 21727895
- RSPO3: listed by ConnectomeDB2025; inferred from the human pair; PMID 21693646, 21727895
- RSPO4: listed by ConnectomeDB2025; inferred from the human pair; PMID 21693646, 21727895
- TNFSF11: listed by ConnectomeDB2025; inferred from the human pair; PMID 27064449